MapMan bin: Carbohydrate metabolism > gluconeogenesis > phosphoenolpyruvate carboxykinase
Species: Daucus carota
Database: MapMan bin assignment (PLAZA 5.0)
Identifier: 3.10.1
Parent bin: Carbohydrate metabolism > gluconeogenesis

Genes assigned to this bin (2):
- DCAR_012840
- DCAR_025844
